starch degradation II

Organism: Zea mays CML69
Source: MaizeGDB_E2P2_CML69 E2P2 pathway table (computationally predicted pathway/genome database)

Identifier: PWY-6724
Synonyms: starch mobilization in chloroplast stroma; transitory starch degradation in chloroplast stroma; starch degradation in chloroplast stroma
Pathway class: Starch Degradation
Linked pathways: starch -> starch biosynthesis; D-GLUCOSE -> to cytosol -> sucrose biosynthesis I (from photosynthesis)
Evidence in the reference record: computational, experimental
References: PMID 12508068, 10907795, 15286293, 20443193, 11468361, 9750347, 9761796, 11359613, 12508060, 10652124, 20192737, 17631522, 20018599, 19141707

Summary (from the reference record of this pathway):
General Background Plants accumulate and mobilize starch in both photosynthetic tissue (leaves) and non-photosynthetic storage tissues (such as tuber and seed endosperm). In leaves, starch is synthesized during the light period and is degraded during the dark period. In storage tissues, starch is degraded during tuber sprouting and seed germinating. Except for seed endosperm where starch degradation occurs in an acellular tissue, starch degradation generally occurs in the plastids (chloroplast of leaves and amyloplast of tubers) where starch accumulates. Isoforms of the starch degradation enzymes are also found and in many cases abundant in extra-plastidic subcellular locations in leaves and tubers. Their physiological functions are not well understood [PMID 20192737]. About This Pathway In leaves, starch biosynthesis leads to the formation of granules in the chloroplast stroma during the light period and the granules are degraded during the dark period. The starch granules have very complex structures. Starch is composed of two different polyglucan chains, amylopectins and α-amyloses. The amylopectin chains form double helices that are tightly packed in layers of crystalline lamellae. Starch degradation must proceed from the outside of these granules and requires the disruption of the tight association between amylopectin chains [PMID 20192737]. Recent work has helped to reveal multiple enzymes that are involved in making the exterior polyglucan chains on the starch polymers more accessible to hydrolytic degradation. Notably, in Arabidopsis two enzymes, glucan, water dikinase (GWD) [PMID 16914145, 17666166] and phosphoglucan, water dikinase (PWD) [PMID 15686522, 15618411] sequentially catalyze the addition of phosphate to the C6 and then the C3 residues of glucosyl residues in the amylopectin chains to move them from an insoluble to a soluble state [PMID 19325165, 20192737]. The SEX4 glucan phosphatase can help to make these soluble chains better substrates for the hydrolytic activity of β-amylases by removing the phosphates residues [PMID 20192737]. β-amylases such as BAM3 remove maltose units from the α-1,4-linked unbranched chains of the amylopectin. Maltose is then transported out of the chloroplast for inclusion in various cytosolic sugar metabolism pathways. As BAM3 and other chloroplastic β-amylases release maltose from the exposed chains, they eventually encounter branch points introduced by α-1,6-linked glucosyl residues. Glucoses linked in this manner are not substrates for β-amylases so these enzymes cannot act on the exposed chains again until a debranching enzyme, such as isoamylase 3 (ISA3) removes the α-1,6 linkages. Chloroplastic β-amylases can then continue to release maltose units for export. Malto-oligosaccharide chains containing fewer than four glucosyl residues can be acted on by DPE1 or other chloroplastic disproportionating enzymes to release glucose. This glucose is also be transported to the cytosol for use in sugar metabolism [PMID 20192737]. Though it is not depicted in this pathway, Chloroplastic β-amylases enzymes also likey act on any α-1,4-linked-malto-oligosaccharide chains that are free in the stroma that contain at least four glucose residues [PMID 20192737]. In some species, including Chlamydomonas reinhardtii [PMID 17018036]and Oryza sativa (rice) [PMID 18621947], the malto-oligosaccharides may also be broken down to α-D-glucose 1-phosphate by malto-oligosaccharide phosphorylase enzymes (see reaction). Although a chloroplastic enzyme with this activity can be found in Arabidopsis (PHS1), there is no evidence that it actually participates in starch degradation in that species [PMID 15173560]. In general, the potential in planta role of these enzymes in starch degradation remains a matter of on-going debate and investigation [PMID 20192737].

Reaction steps:
1. starch + n ATP + n H2O => a 6-phosphogluco-amylopectin + n AMP + n phosphate (EC 2.7.9.4; RXN-12203)
   enzyme: alpha-glucan, water dikinase, encoded by Zm00020ab067300, Zm00020ab282320, Zm00020ab403950
2. a 6-phosphogluco-amylopectin + n ATP + n H2O => a 6-phosphogluco-3-phosphogluco-amylopectin + n AMP + n phosphate (EC 2.7.9.5; RXN-12204)
   enzyme: phosphoglucan, water dikinase, encoded by Zm00020ab416040
3. a 6-phosphogluco-3-phosphogluco-amylopectin + n H2O => an exposed unphosphorylated, unbranched malto-oligosaccharide tail on amylopectin + n phosphate (EC 3.1.3; RXN-12277)
   no enzyme is linked to this step in the database
4. a 6-phosphogluco-amylopectin + n H2O => an exposed unphosphorylated, unbranched malto-oligosaccharide tail on amylopectin + n phosphate (EC 3.1.3; RXN-12276)
   no enzyme is linked to this step in the database
   follows step 1
5. an exposed unphosphorylated, unbranched malto-oligosaccharide tail on amylopectin + n H2O => maltose + an exposed unphosphorylated, (α-1,6)-branched malto-oligosaccharide tail on amylopectin (EC 3.2.1.2; RXN-12279)
   no enzyme is linked to this step in the database
   follows step 3
6. an exposed unphosphorylated, (α-1,6)-branched malto-oligosaccharide tail on amylopectin + n H2O => amylopectin + n linear malto-oligosaccharide (EC 3.2.1.68; RXN-12280)
   enzyme: isoamylase, encoded by Zm00020ab101960, Zm00020ab176260, Zm00020ab182270, Zm00020ab182480, Zm00020ab291460, Zm00020ab320330
   follows step 7
7. a linear malto-oligosaccharide + H2O => a linear malto-oligosaccharide + maltose (EC 3.2.1.2; RXN-12384)
   no enzyme is linked to this step in the database
8. a glucan + maltotriose <=> a glucan + D-glucopyranose (EC 2.4.1.25; RXN-12391)
   enzyme: 4-alpha-glucanotransferase, encoded by Zm00020ab332450, Zm00020ab334410
9. an exposed unphosphorylated, unbranched malto-oligosaccharide tail on amylopectin + n H2O => amylopectin + maltose (EC 3.2.1.2; RXN-12278)
   enzyme: beta-amylase, encoded by Zm00020ab003730, Zm00020ab017320, Zm00020ab024020, Zm00020ab107020, Zm00020ab119540, Zm00020ab211880, Zm00020ab225070, Zm00020ab311810, Zm00020ab328000, Zm00020ab334500, Zm00020ab344220, Zm00020ab396210, Zm00020ab400180
   follows step 3, 4

Genes (25): Zm00020ab067300, Zm00020ab282320, Zm00020ab403950, Zm00020ab416040, Zm00020ab101960, Zm00020ab176260, Zm00020ab182270, Zm00020ab182480, Zm00020ab291460, Zm00020ab320330, Zm00020ab332450, Zm00020ab334410, Zm00020ab003730, Zm00020ab017320, Zm00020ab024020, Zm00020ab107020, Zm00020ab119540, Zm00020ab211880, Zm00020ab225070, Zm00020ab311810, Zm00020ab328000, Zm00020ab334500, Zm00020ab344220, Zm00020ab396210, Zm00020ab400180
